Organism: Utricularia gibba
Source: MapMan bin assignment (PLAZA 5.0)

Genes assigned to this bin (3):
- unitig_62.g23232
- unitig_62.g23507
- unitig_744.g24516

MapMan bin: External stimuli response > light > red/far red light > substrate adaptor module of CUL4-DDB1 ubiquitin ligase complex > component COP1
Identifier: 26.1.1.3.1
Parent bin: External stimuli response > light > red/far red light > substrate adaptor module of CUL4-DDB1 ubiquitin ligase complex
